Selenocysteinyl-tRNA(Sec) biosynthesis in Micromonospora coxensis

Class: Aminoacyl-tRNA biosynthesis. Proteins placed by automatic annotation (unreviewed entries).

Sub-pathway: selenocysteinyl-tRNA(Sec) from L-seryl-tRNA(Sec) (bacterial route)
Step 1 of 1: L-seryl-tRNA(Sec) selenium transferase (EC 2.9.1.1). Genes: selA (GA0070614_0255, A0A1C5GQZ2)
  L-seryl-tRNA(Sec) + selenophosphate + H(+) = L-selenocysteinyl-tRNA(Sec) + phosphate [RHEA:22728]
